Organism: Ruminiclostridium cellulolyticum H10, genome GCF_000022065.1 (Clostridia); 8 of 10 orthologous groups of one pathway present.

- PyrB, Asparta (COG0540; Hte carbamoyltransferase, catalytic subunit): CCEL_RS03110 (WP_015924162.1, 313 aa)
- AllB, Dihydroorotase (COG0044; EC 3.5.2.3): CCEL_RS03115 (WP_015924163.1, 428 aa), CCEL_RS13080 (WP_015926001.1, 376 aa)
- PyrD, Dihydroorotate dehydrogenase (COG0167; EC 1.3.5.2): CCEL_RS03140 (WP_015924168.1, 307 aa)
- PyrE, Orotate phosphoribosyltransferase (COG0461; EC 2.4.2.10): CCEL_RS03150 (WP_015924170.1, 285 aa)
- PyrF, Orotidine-5'-phosphate decarboxylase (COG0284; EC 4.1.1.23): CCEL_RS03120 (WP_015924164.1, 312 aa)
- Adk, Adenylate kinase (COG0563; EC 2.7.4.3): CCEL_RS03965 (WP_015924321.1, 214 aa)
- PyrH, Uridylate kinase (COG0528; EC 2.7.4.22): CCEL_RS02240 (WP_012634888.1, 235 aa)
- PyrG, CTP synthase (UTP-ammonia lyase) (COG0504; EC 6.3.4.2): CCEL_RS01455 (WP_012634743.1, 534 aa)
Not found in this genome: PyrC (COG0418), Ndk (COG0105)

Pathway or system: Pyrimidine biosynthesis.
